# miR-412-5p (seed GGUCGAC)

Organism: Macaca mulatta
Source: TargetScanHuman 8.0
Method: default predictions from seed matches in 3' UTRs; a lower score predicts stronger repression; sites lie in this species' sequence aligned to the human 3' UTR, and genes are matched by the human symbol

Members: mml-miR-412-5p UGGUCGACCAGUUGGAAAGU

Cumulative weighted context++ score -0.4 or lower (2):
PCDH10 XPO1

Score from -0.4 to -0.2 (1):
FAM53C

Score weaker than -0.2, or not scored (1):
- NLRP1 (NLR family pyrin domain containing 1)
